Methane metabolism - Bifidobacterium adolescentis ATCC 15703
KEGG pathway bad00680
Organism: Bifidobacterium adolescentis ATCC 15703 (Prokaryotes > Bacteria > Actinomycetota > Bifidobacterium)
The steps and any description are KEGG's general ones. This genome's genes are matched to them by orthology.
Class: Metabolism > Energy metabolism

[Serine biosynthesis, glycerate-3P => serine (module M00020, complete in this genome)]
1) 3-Phospho-D-glycerate => 3-Phosphonooxypyruvate. 3-Phospho-D-glycerate + NAD+ <=> 3-Phosphonooxypyruvate + NADH + H+ (R01513, EC 1.1.1.95). Catalysed by D-3-phosphoglycerate dehydrogenase / 2-oxoglutarate reductase: serA (BAD_1112).
2) 3-Phosphonooxypyruvate => O-Phospho-L-serine. O-Phospho-L-serine + 2-Oxoglutarate <=> 3-Phosphonooxypyruvate + L-Glutamate (R04173, EC 2.6.1.52). Catalysed by phosphoserine aminotransferase: serC (BAD_0383).
3) O-Phospho-L-serine => L-Serine. O-Phospho-L-serine + H2O <=> L-Serine + Orthophosphate (R00582, EC 3.1.3.3). Catalysed by phosphoserine phosphatase: serB (BAD_0545).

[Further reactions]
- Glycine => L-Serine. 5,10-Methylenetetrahydrofolate + Glycine + H2O <=> Tetrahydrofolate + L-Serine (R00945, EC 2.1.2.1). Catalysed by glycine hydroxymethyltransferase: glyA (BAD_0902).
- 2-Phospho-D-glycerate <=> Phosphoenolpyruvate. 2-Phospho-D-glycerate <=> Phosphoenolpyruvate + H2O (R00658, EC 4.2.1.11). Catalysed by enolase 1/2/3: eno (BAD_0645).
- Phosphoenolpyruvate => Oxaloacetate. Orthophosphate + Oxaloacetate <=> H2O + Phosphoenolpyruvate + CO2 (R00345, EC 4.1.1.31). Catalysed by phosphoenolpyruvate carboxylase: BAD_0024.
- Acetate <=> Acetyl phosphate. ATP + Acetate <=> ADP + Acetyl phosphate (R00315, EC 2.7.2.1). Catalysed by acetate kinase: ackA (BAD_0689).
- Acetyl phosphate <=> Acetyl-CoA. Acetyl-CoA + Orthophosphate <=> CoA + Acetyl phosphate (R00230, EC 2.3.1.8). Catalysed by phosphate acetyltransferase: pta (BAD_0688).
- Glycerone phosphate <=> D-Fructose 1,6-bisphosphate. D-Fructose 1,6-bisphosphate <=> Glycerone phosphate + D-Glyceraldehyde 3-phosphate (R01068, EC 4.1.2.13). Catalysed by fructose-bisphosphate aldolase, class II: fba (BAD_0066).
- L-Serine => 5,10-Methylenetetrahydromethanopterin. L-Serine + 5,6,7,8-Tetrahydromethanopterin <=> 5,10-Methylenetetrahydromethanopterin + Glycine + H2O (R09099, EC 2.1.2.1). Catalysed by glycine hydroxymethyltransferase: glyA.
- 2-Phospho-D-glycerate <=> 3-Phospho-D-glycerate (R01518, EC 5.4.2.11). Catalysed by 2,3-bisphosphoglycerate-dependent phosphoglycerate mutase: gpm (BAD_0378), BAD_0867.

[Modules complete in this genome]
- Serine biosynthesis, glycerate-3P => serine (M00020)
